One subsystem of Path2Models BMID000000140511, a genome-scale metabolic model of Taeniopygia guttata: 25 reactions and 24 genes.
The model assigns no subsystems; reactions are grouped by the KEGG pathway of their KEGG reaction, so a group may be only a fragment of its pathway. Arrows are two-way because the pipeline did not curate directions.

reaction | equation | compartment | EC | gene rule | PMID
oxalosuccinate carboxy-lyase (2-oxoglutarate-forming) | H(+) + oxalatosuccinate(3-) ⇌ CO(2) + 2-oxoglutarate | intracellular | 1.1.1.41, 1.1.1.42, 4.1.1.- | IDH1 or IDH3A or IDH3B | -
R00621 | 2 H(+) + 2-oxoglutarate + Thiamine diphosphate ⇌ CO(2) + 3-Carboxy-1-hydroxypropyl-ThPP | intracellular | 1.2.4.2 | OGDHL or OGDH | -
R03316 | [Dihydrolipoyllysine-residue succinyltransferase] S-succinyldihydrolipoyllysine + Thiamine diphosphate ⇌ 3-Carboxy-1-hydroxypropyl-ThPP + Enzyme N6-(lipoyl)lysine | intracellular | 1.2.4.2 | OGDHL or OGDH | -
R03270 | H(+) + [Dihydrolipoyllysine-residue acetyltransferase] S-acetyldihydrolipoyllysine + Thiamine diphosphate ⇌ 2-Hydroxyethyl-ThPP + Enzyme N6-(lipoyl)lysine | intracellular | 1.2.4.1 | PDHA1 or PDHB | -
pyruvate:thiamin diphosphate acetaldehydetransferase (decarboxylating) | H(+) + H(+) + pyruvate + Thiamine diphosphate ⇌ CO(2) + 2-Hydroxyethyl-ThPP | intracellular | 1.2.4.1, 2.2.1.6, 4.1.1.1 | PDHA1 or PDHB | -
GTP:oxaloacetate carboxy-lyase (adding GTP;phosphoenolpyruvate-forming) | H(+) + oxaloacetate + GTP ⇌ CO(2) + GDP(2-) + phosphoenolpyruvate | intracellular | 4.1.1.32 | PCK1 | -
ITP:oxaloacetate carboxy-lyase (adding ITP; phosphoenolpyruvate-forming) | H(+) + CO(2) + phosphoenolpyruvate + IDP ⇌ ITP(3-) + oxaloacetate | intracellular | 4.1.1.32, 4.1.1.49 | PCK1 | -
Succinate:CoA ligase (IDP-forming) | H(+) + phosphate + IDP + succinyl-CoA(5-) ⇌ CoA + succinate(2-) + ITP(3-) | intracellular | 6.2.1.4 | SUCLG1 or SUCLG2 or SUCLA2 | -
Succinate:CoA ligase (ADP-forming) | ADP + phosphate + succinyl-CoA(5-) ⇌ CoA + succinate(2-) + ATP | intracellular | 6.2.1.4, 6.2.1.5 | SUCLG1 or SUCLG2 or SUCLA2 | -
Succinate:CoA ligase (GDP-forming) | H(+) + CoA + succinate(2-) + GTP ⇌ GDP(2-) + phosphate + succinyl-CoA(5-) | intracellular | 6.2.1.4 | SUCLG1 or SUCLG2 or SUCLA2 | -
succinyl-CoA:enzyme N6-(dihydrolipoyl)lysine S-succinyltransferase | dihydrolipoylprotein + succinyl-CoA(5-) ⇌ CoA + [Dihydrolipoyllysine-residue succinyltransferase] S-succinyldihydrolipoyllysine | intracellular | 2.3.1.61 | DLST or OGDHL or OGDH or DLD | -
2-oxoglutarate:ferredoxin oxidoreductase (decarboxylating) | 2 H(+) + CO(2) + 2 reduced ferredoxin + succinyl-CoA(5-) ⇌ CoA + 2 oxidized ferredoxin + 2-oxoglutarate | intracellular | 1.2.7.3 | DLST or OGDHL or OGDH or DLD | -
Isocitrate:NAD+ oxidoreductase (decarboxylating) | NAD(+) + isocitrate(3-) ⇌ NADH(2-) + CO(2) + 2-oxoglutarate | intracellular | 1.1.1.286, 1.1.1.41 | IDH3A or IDH3B or IDH1 | -
pyruvate:ferredoxin 2-oxidoreductase (CoA-acetylating) | H(+) + CO(2) + reduced ferredoxin + acetyl-CoA(4-) ⇌ CoA + oxidized ferredoxin + pyruvate | intracellular | 1.2.7.-, 1.2.7.1 | PDHX or DLAT or PDHA1 or DLD or PDHB | -
ATP:oxaloacetate carboxy-lyase (transphosphorylating;phosphoenolpyruvate-forming) | CO(2) + ADP + phosphoenolpyruvate ⇌ ATP + oxaloacetate | intracellular | 4.1.1.49 | PCK1 | -
acetyl-CoA:oxaloacetate C-acetyltransferase [(pro-S)-carboxymethyl-forming, ADP-phosphorylating] | CoA + citrate + ATP ⇌ acetyl-CoA(4-) + oxaloacetate + ADP + phosphate | intracellular | 2.3.3.8, 4.1.3.6 | ACLY | -
acetyl-CoA:enzyme N6-(dihydrolipoyl)lysine S-acetyltransferase | dihydrolipoylprotein + acetyl-CoA(4-) ⇌ CoA + [Dihydrolipoyllysine-residue acetyltransferase] S-acetyldihydrolipoyllysine | intracellular | 2.3.1.12 | DLAT | -
acetyl-CoA:oxaloacetate C-acetyltransferase (thioester-hydrolysing) | H2O + acetyl-CoA(4-) + oxaloacetate ⇌ H(+) + CoA + citrate | intracellular | 2.3.3.1, 2.3.3.3, 4.1.3.7 | ACLY | -
citrate hydro-lyase (cis-aconitate-forming) | H2O + cis-aconitate(3-) ⇌ citrate | intracellular | 4.2.1.3, 4.2.1.4 | ACO2 or ACO1 | -
(S)-malate:NAD+ oxidoreductase | H(+) + NADH(2-) + oxaloacetate ⇌ NAD(+) + (S)-malate | intracellular | 1.1.1.299, 1.1.1.37, 1.1.1.38 | MDH1 or MDH2 | -
(S)-malate hydro-lyase (fumarate-forming) | H2O + fumarate(2-) ⇌ (S)-malate | intracellular | 4.2.1.2 | FH | -
enzyme N6-(dihydrolipoyl)lysine:NAD+ oxidoreductase | H(+) + NADH(2-) + Enzyme N6-(lipoyl)lysine ⇌ dihydrolipoylprotein + NAD(+) | intracellular | 1.8.1.4 | DLD or DLST or OGDHL or OGDH | -
Succinate:ubiquinone oxidoreductase | succinate(2-) + Ubiquinone ⇌ Ubiquinol + fumarate(2-) | intracellular | 1.3.5.1 | SDHB or SDHD or SDHA | -
Isocitrate:NADP+ oxidoreductase | H(+) + oxalatosuccinate(3-) + NADPH ⇌ NADP(+) + isocitrate(3-) | intracellular | 1.1.1.42 | IDH1 or IDH3A or IDH3B | -
isocitrate hydro-lyase (cis-aconitate-forming) | H2O + cis-aconitate(3-) ⇌ isocitrate(3-) | intracellular | 4.2.1.3 | ACO2 or ACO1 | -

Subsystem: Citrate cycle (TCA cycle)